Organism: Populus alba x Populus glandulosa

Ligands in cell-cell communication lists:
Pag.A05G000810.1.v3.1: listed by PlantPhoneDB; from orthologs
Pag.B05G000832.1.v3.1: listed by PlantPhoneDB; from orthologs

Receptor: Pag.B05G000832.4.v3.1